EMBL GEMs Leucobacter chironomi DSM 19883: Nucleotide Salvage Pathway
Organism: Leucobacter chironomi DSM 19883
76 reactions and 44 genes.
The model file names no subsystems; reactions are grouped by the subsystem or pathway that their identifiers have in BiGG, VMH, KEGG or MetaCyc, so a group may be only a fragment of its pathway.

1. Adenylate kinase (ADK1), EC 2.7.4.3
   AMP + ATP <=> 2 ADP  (cytosol)
   Genes: WP_024356790.1

2. Adentylate kinase (GTP) (ADK3), EC 2.7.4.4
   AMP + GTP <=> ADP + GDP  (cytosol)
   Genes: WP_024356790.1

3. Adenylate cyclase (ADNCYC), EC 4.6.1.1
   ATP => CAMP + Diphosphate  (cytosol)
   Genes: WP_024355672.1

4. 3',5'-cyclic-nucleotide phosphodiesterase (PDE1), EC 3.1.4.53
   CAMP + H2O => AMP + H+  (cytosol)
   Genes: WP_024355605.1 or WP_036084532.1

5. Ap4A synthetase (AP4AS), EC 2.7.7
   2 ATP + H+ => P1,P4-Bis(5'-adenosyl) tetraphosphate + Diphosphate  (cytosol)
   Genes: WP_024355614.1

6. Ap4A hydrolase (AP4AH), EC 3.6.1.41
   P1,P4-Bis(5'-adenosyl) tetraphosphate + H2O => 2 ADP + 2 H+  (cytosol)

7. ATP amine hydrolysis (spontaneous) (ATPHs), EC 3.5.4.18
   ATP + H+ + H2O => ITP + Ammonium  (cytosol)
   Genes: none (spontaneous)

8. Adentylate kinase (ITP) (ADK4)
   AMP + ITP <=> ADP + IDP  (cytosol)
   Genes: WP_024356790.1

9. Nucleoside-triphosphatase (ITP) (NTP10), EC 3.6.1.5
   H2O + ITP => H+ + IDP + Phosphate  (cytosol)
   Genes: WP_024356341.1

10. Nucleoside triphosphate pyrophosphorylase (itp) (NTPP9), EC 3.6.1.8
   H2O + ITP => H+ + IMP + Diphosphate  (cytosol)
   Genes: WP_036084904.1

11. Cytosine deaminase (CSND), EC 3.5.4.1
   Cytosine + H+ + H2O => Ammonium + Uracil  (cytosol)
   Genes: WP_024356110.1

12. Pyrimidine-nucleoside phosphorylase (uracil) (PYNP2r), EC 2.4.2.3
   Phosphate + Uridine <=> Alpha-D-Ribose 1-phosphate + Uracil  (cytosol)
   Genes: WP_024357395.1

13. Purine-nucleoside phosphorylase (Adenosine) (PUNP1), EC 2.4.2.1
   Adenosine + Phosphate <=> Adenine + Alpha-D-Ribose 1-phosphate  (cytosol)
   Genes: WP_029746548.1

14. Adenine deaminase (ADD), EC 3.5.4.2
   Adenine + H+ + H2O => Hypoxanthine + Ammonium  (cytosol)
   Genes: WP_024355371.1

15. Hypoxanthine phosphoribosyltransferase (Hypoxanthine) (HXPRT), EC 2.4.2.8
   Hypoxanthine + 5-Phospho-alpha-D-ribose 1-diphosphate => IMP + Diphosphate  (cytosol)
   Genes: WP_024355623.1

16. Purine-nucleoside phosphorylase (Inosine) (PUNP5), EC 2.4.2.15
   Inosine + Phosphate <=> Hypoxanthine + Alpha-D-Ribose 1-phosphate  (cytosol)
   Genes: WP_029746548.1

17. Purine-nucleoside phosphorylase (Deoxyinosine) (PUNP6), EC 2.4.2.4
   Deoxyinosine + Phosphate <=> 2-Deoxy-D-ribose 1-phosphate + Hypoxanthine  (cytosol)
   Genes: WP_029746548.1

18. Purine-nucleoside phosphorylase (Deoxyadenosine) (PUNP2), EC 2.4.2.1
   Deoxyadenosine + Phosphate <=> 2-Deoxy-D-ribose 1-phosphate + Adenine  (cytosol)
   Genes: WP_029746548.1

19. Purine-nucleoside phosphorylase (Deoxyguanosine) (PUNP4), EC 2.4.2.4
   Deoxyguanosine + Phosphate <=> 2-Deoxy-D-ribose 1-phosphate + Guanine  (cytosol)
   Genes: WP_029746548.1

20. Thymidine phosphorylase (TMDPP), EC 2.4.2.4
   Phosphate + Thymidine <=> 2-Deoxy-D-ribose 1-phosphate + Thymine  (cytosol)
   Genes: WP_024356054.1

21. Guanine deaminase (GUAD), EC 3.5.4.3
   Guanine + H+ + H2O => Ammonium + Xanthine  (cytosol)
   Genes: WP_024356747.1

22. Purine-nucleoside phosphorylase (Xanthosine) (PUNP7), EC 2.4.2.1
   Phosphate + Xanthosine <=> Alpha-D-Ribose 1-phosphate + Xanthine  (cytosol)
   Genes: WP_029746548.1

23. Purine-nucleoside phosphorylase (Guanosine) (PUNP3), EC 2.4.2.15
   Guanosine + Phosphate <=> Guanine + Alpha-D-Ribose 1-phosphate  (cytosol)
   Genes: WP_029746548.1

24. Guanine phosphoribosyltransferase (GUAPRT), EC 2.4.2.8
   Guanine + 5-Phospho-alpha-D-ribose 1-diphosphate => GMP + Diphosphate  (cytosol)
   Genes: WP_024355623.1 or WP_084705371.1

25. Guanylate kinase (GMP:ATP) (GK1), EC 2.7.4.8
   ATP + GMP <=> ADP + GDP  (cytosol)
   Genes: WP_024357095.1 or WP_036084781.1

26. Adenine phosphoribosyltransferase (ADPT), EC 2.4.2.8
   Adenine + 5-Phospho-alpha-D-ribose 1-diphosphate => AMP + Diphosphate  (cytosol)
   Genes: WP_084705371.1

27. Uracil phosphoribosyltransferase (UPPRT), EC 2.4.2.9
   5-Phospho-alpha-D-ribose 1-diphosphate + Uracil => Diphosphate + UMP  (cytosol)
   Genes: WP_024356111.1 or WP_024357102.1

28. UMP kinase (UMPK), EC 2.7.4.4
   ATP + UMP <=> ADP + UDP  (cytosol)
   Genes: WP_024356420.1 or WP_024357623.1

29. Cytidine deaminase (CYTD), EC 3.5.4.5
   Cytidine + H+ + H2O => Ammonium + Uridine  (cytosol)
   Genes: WP_024355308.1

30. Cytidylate kinase (CMP) (CYTK1), EC 2.7.4.25
   ATP + CMP <=> ADP + CDP  (cytosol)
   Genes: WP_024357623.1

31. Nucleoside-diphosphate kinase (ATP:CDP) (NDPK3), EC 2.7.4.6
   ATP + CDP <=> ADP + CTP  (cytosol)
   Genes: WP_024355885.1

32. Nucleoside-triphosphatase (CTP) (NTP5), EC 3.6.1.5
   CTP + H2O => CDP + H+ + Phosphate  (cytosol)
   Genes: WP_024356341.1

33. Ribonucleoside-diphosphate reductase (CDP) (RNDR3), EC 1.17.4.1
   CDP + Reduced thioredoxin => DCDP + H2O + Oxidized thioredoxin  (cytosol)
   Genes: WP_024356429.1 or (WP_024356179.1 and WP_024356180.1)

34. Cytidylate kinase (dCMP) (CYTK2), EC 2.7.4.25
   ATP + DCMP <=> ADP + DCDP  (cytosol)
   Genes: WP_024357623.1

35. Nucleoside-diphosphate kinase (ATP:dCDP) (NDPK7), EC 2.7.4.6
   ATP + DCDP <=> ADP + DCTP  (cytosol)
   Genes: WP_024355885.1

36. DCTP deaminase (DCTPD), EC 3.5.4.13
   DCTP + H+ + H2O => DUTP + Ammonium  (cytosol)
   Genes: WP_024356206.1

37. DUTP diphosphatase (DUTPDP), EC 3.6.1.23
   DUTP + H2O => DUMP + H+ + Diphosphate  (cytosol)
   Genes: WP_024355970.1

38. Thymidylate synthase (TMDS), EC 2.1.1.45
   DUMP + 5,10-Methylenetetrahydrofolate => 7,8-Dihydrofolate + DTMP  (cytosol)
   Genes: WP_024355319.1 or WP_029746596.1

39. DTMP kinase (DTMPK), EC 2.7.4.9
   ATP + DTMP <=> ADP + DTDP  (cytosol)
   Genes: WP_024356503.1

40. Nucleoside-diphosphate kinase (ATP:dTDP) (NDPK4), EC 2.7.4.6
   ATP + DTDP <=> ADP + DTTP  (cytosol)
   Genes: WP_024355885.1

41. Nucleoside triphosphate pyrophosphorylase (dttp) (NTPP7), EC 3.6.1.19
   DTTP + H2O => DTMP + H+ + Diphosphate  (cytosol)
   Genes: WP_024356879.1

42. Uridylate kinase (dUMP) (URIDK2r), EC 2.7.4.9
   ATP + DUMP <=> ADP + DUDP  (cytosol)
   Genes: WP_024356503.1

43. Nucleoside-diphosphate kinase (ATP:dUDP) (NDPK6), EC 2.7.4.6
   ATP + DUDP <=> ADP + DUTP  (cytosol)
   Genes: WP_024355885.1

44. Nucleoside triphosphate pyrophosphorylase (dctp) (NTPP3), EC 3.6.1.65
   DCTP + H2O => DCMP + H+ + Diphosphate  (cytosol)
   Genes: WP_024356879.1 or WP_051137861.1

45. Nucleoside triphosphate pyrophosphorylase (ctp) (NTPP4), EC 3.6.1.8
   CTP + H2O => CMP + H+ + Diphosphate  (cytosol)
   Genes: WP_024356879.1 or WP_051137861.1

46. Ribonucleoside triphosphate reductase  CTP (RNTR3), EC 1.17.4.2
   CTP + Reduced thioredoxin => DCTP + H2O + Oxidized thioredoxin  (cytosol)
   Genes: WP_024357593.1

47. Deoxyadenosine deaminase (DADA), EC 3.5.4.4
   Deoxyadenosine + H+ + H2O => Deoxyinosine + Ammonium  (cytosol)

48. Diguanylate cyclase (DGUNC)
   2 GTP => 2 Diphosphate + Cyclic diguanosine monophosphate  (cytosol)
   Genes: WP_024355481.1 or WP_024356244.1 or WP_024357784.1 or WP_029746664.1 or WP_036084532.1 or WP_084705383.1

49. GTP diphosphohydrolase (GTPH1), EC 3.6.1.5
   GTP + 2 H2O => GMP + 2 H+ + 2 Phosphate  (cytosol)
   Genes: WP_024357130.1

50. GTP amine hydrolysis (spontaneous) (GTPHs)
   GTP + H+ + H2O => Ammonium + XTP  (cytosol)
   Genes: none (spontaneous)

51. Nucleoside triphosphate pyrophosphorylase (xtp) (NTPP11), EC 3.6.1.66
   H2O + XTP => H+ + Diphosphate + Xanthosine 5'-phosphate  (cytosol)
   Genes: WP_036084904.1

52. Guanylate cyclase (GUACYC), EC 4.6.1.2
   GTP => 3',5'-Cyclic GMP + Diphosphate  (cytosol)
   Genes: WP_024355672.1

53. 3',5'-cyclic-nucleotide phosphodiesterase (PDE4), EC 3.1.4.35
   3',5'-Cyclic GMP + H2O => GMP + H+  (cytosol)
   Genes: WP_024355605.1

54. Linear diguanylate phosphodiesterase (LDGUNPD)
   H2O + 5-Phosphoguanylyl(3->5)guanosine => 2 GMP + H+  (cytosol)

55. Nucleoside-diphosphate kinase (ATP:GDP) (NDPK1), EC 2.7.4.6
   ATP + GDP <=> ADP + GTP  (cytosol)
   Genes: WP_024355885.1

56. Nucleoside-diphosphate kinase (ATP:UDP) (NDPK2), EC 2.7.4.6
   ATP + UDP <=> ADP + UTP  (cytosol)
   Genes: WP_024355885.1

57. Nucleoside triphosphate pyrophosphorylase (utp) (NTPP8), EC 3.6.1.8
   H2O + UTP => H+ + Diphosphate + UMP  (cytosol)
   Genes: WP_024356879.1

58. Ribonucleoside triphosphate reductase  UTP (RNTR4), EC 1.17.4.2
   Reduced thioredoxin + UTP => DUTP + H2O + Oxidized thioredoxin  (cytosol)
   Genes: WP_024357593.1

59. Ribonucleoside-triphosphate reductase (UTP) (flavodoxin) (RNTR4c)
   UTP + Flavodoxin (reduced) - obsolete => DUTP + H2O + Flavodoxin (oxidized) - obsolete  (cytosol)

60. Nicotinate-nucleotide adenylyltransferase (NNATr), EC 2.7.7.18
   ATP + H+ + Nicotinate D-ribonucleotide <=> Deamino-NAD+ + Diphosphate  (cytosol)
   Genes: WP_076623867.1

61. Nucleoside-triphosphatase (GTP) (NTP3), EC 3.6.5.6
   GTP + H2O => GDP + H+ + Phosphate  (cytosol)
   Genes: WP_024356341.1

62. Nucleoside triphosphate pyrophosphorylase (gtp) (NTPP2), EC 3.6.1.8
   GTP + H2O => GMP + H+ + Diphosphate  (cytosol)
   Genes: WP_024356879.1

63. Nucleoside triphosphate pyrophosphorylase (atp) (NTPP6), EC 3.6.1.8
   ATP + H2O => AMP + H+ + Diphosphate  (cytosol)
   Genes: WP_024356879.1

64. Nucleoside triphosphate tripolyhydrolase (NTPTP2)
   GTP + H2O => Guanosine + Inorganic triphosphate  (cytosol)
   Genes: WP_024355908.1

65. Ribonucleoside-diphosphate reductase (ADP) (RNDR1), EC 1.17.4.1
   ADP + Reduced thioredoxin => DADP + H2O + Oxidized thioredoxin  (cytosol)
   Genes: WP_024356429.1

66. Deoxyadenylate kinase (DADK), EC 2.7.4.3
   ATP + DAMP <=> ADP + DADP  (cytosol)
   Genes: WP_084705382.1

67. Nucleoside-diphosphate kinase (ATP:dADP) (NDPK8), EC 2.7.4.6
   ATP + DADP <=> ADP + DATP  (cytosol)
   Genes: WP_024355885.1

68. Nucleoside triphosphate pyrophosphorylase (datp) (NTPP5), EC 3.6.1.19
   DATP + H2O => DAMP + H+ + Diphosphate  (cytosol)
   Genes: WP_024356879.1

69. Ribonucleoside-diphosphate reductase (GDP) (RNDR2), EC 1.17.4.1
   GDP + Reduced thioredoxin => DGDP + H2O + Oxidized thioredoxin  (cytosol)
   Genes: WP_024356429.1 or (WP_024356179.1 and WP_024356180.1)

70. Deoxyguanylate kinase (dGMP:ATP) (DGK1), EC 2.7.4.8
   ATP + DGMP <=> ADP + DGDP  (cytosol)
   Genes: WP_024357095.1 or WP_036084781.1

71. Nucleoside-diphosphate kinase (ATP:dGDP) (NDPK5), EC 2.7.4.6
   ATP + DGDP <=> ADP + DGTP  (cytosol)
   Genes: WP_024355885.1

72. Nucleoside triphosphate pyrophosphorylase (dgtp) (NTPP1), EC 3.6.1.19
   DGTP + H2O => DGMP + H+ + Diphosphate  (cytosol)
   Genes: WP_024356879.1

73. Nucleoside triphosphate tripolyhydrolase (NTPTP1), EC 3.1.5.1
   DGTP + H2O => Deoxyguanosine + Inorganic triphosphate  (cytosol)
   Genes: WP_024355908.1 or WP_024356586.1

74. Ribonucleoside-diphosphate reductase (UDP) (RNDR4), EC 1.17.4.1
   Reduced thioredoxin + UDP => DUDP + H2O + Oxidized thioredoxin  (cytosol)
   Genes: WP_024356429.1

75. Ribonucleoside triphosphate reductase  ATP (RNTR1), EC 1.17.4.2
   ATP + Reduced thioredoxin => DATP + H2O + Oxidized thioredoxin  (cytosol)
   Genes: WP_024357593.1

76. Ribonucleoside triphosphate reductase  GTP (RNTR2), EC 1.17.4.2
   GTP + Reduced thioredoxin => DGTP + H2O + Oxidized thioredoxin  (cytosol)
   Genes: WP_024357593.1

Genes: WP_024355371.1, WP_024356790.1, WP_024355672.1, WP_084705371.1, WP_024355614.1, WP_024356110.1, WP_024355308.1, WP_024357623.1, WP_084705382.1, WP_024356206.1, WP_024357095.1, WP_036084781.1, WP_024355481.1, WP_024356244.1, WP_024357784.1, WP_029746664.1, WP_036084532.1, WP_084705383.1, WP_024356503.1, WP_024355970.1, WP_024357130.1, WP_024356747.1, WP_024355623.1, WP_024355885.1, WP_076623867.1, WP_024356341.1, WP_024356879.1, WP_036084904.1, WP_051137861.1, WP_024355908.1, WP_024356586.1, WP_024355605.1, WP_029746548.1, WP_024357395.1, WP_024356429.1, WP_024356179.1, WP_024356180.1, WP_024357593.1, WP_024356054.1, WP_024355319.1, WP_029746596.1, WP_024356420.1, WP_024356111.1, WP_024357102.1